A KEGG organism pathway
Organism: Bacterioplanoides sp. SCSIO 12839 (Prokaryotes > Bacteria > other Gammaproteobacteria > Bacterioplanoides)
Projected from a reference pathway through KEGG orthologs, so not all of it need apply to this organism.
Only part of this genome's gene assignments is listed here.

## Reactions
  Sulfatide => Galactosylceramide. Sulfatide + H2O <=> Galactosylceramide + Sulfate (R04856, EC 3.1.6.1). Catalysed by arylsulfatase: KFF03_06005.

Name of this pathway: Sphingolipid metabolism - Bacterioplanoides sp. SCSIO 12839
KEGG pathway bacz00600
Class: Metabolism > Lipid metabolism
